Target: Wasf2
Organism: Rattus norvegicus (translated from human by orthology)
Evidence: text mining, prediction, high-throughput screens or automatic expansion of pathway diagrams; not curated as such by hand
Identifier: Q5FWU0

Text-mined or predicted regulation:
- Transcription factors without a cited paper, each regulates transcription of Wasf2: A0A8I5ZMQ8, A6IHU9, Egr1, Esr1, Ets1, Foxa1, Hnf4a, Mitf [PAZAR, DoRothEA confidence D]; A0A8I6GBK7, Zfp1007l1, Zfp273l-ps1 [ReMap, DoRothEA confidence D]; Fos [ENCODE-proximal, HOCOMOCO, PAZAR, DoRothEA confidence C]; Nfya, Nfyb [ENCODE-proximal]